One subsystem of AGORA2 Clostridium cellobioparum DSM 1351, a genome-scale metabolic model of Clostridium cellobioparum DSM 1351, version 2.01: 10 reactions and 32 genes.

- H2O + Lactose 6-phosphate ⇌ 6-Phospho-D-galactose + beta D-glucose in the cytosol. 6-phospho-beta-galactosidase (EC 3.2.1.85), encoded by g.240320.CDS.5264 or g.240320.CDS.2510. MetaNetX MNXR59466.
- 6-Phospho-D-galactose ⇌ D-Tagatose 6-phosphate in the cytosol. galactose-6-phosphate isomerase (EC 5.3.1.26), encoded by g.240320.CDS.372. MetaNetX MNXR55526.
- Galactitol 1-phosphate + NAD+ ⇌ H+ + NADH + D-Tagatose 6-phosphate in the cytosol. Galactitol-1-phosphate dehydrogenase (EC 1.1.1.251), encoded by g.240320.CDS.3085 or g.240320.CDS.3085. MetaNetX MNXR2713.
- 2-Dehydro-3-deoxy-D-galactonate 6-phosphate ⇌ Glyceraldehyde 3-phosphate + Pyruvate in the cytosol. 2-dehydro-3-deoxy-6-phosphogalactonate aldolase (EC 4.1.2.21), encoded by g.240320.CDS.745. MetaNetX MNXR55208.
- H2O + Lactose → D-Galactose + D-glucose in the cytosol. b-galactosidase (EC 3.2.1.23), encoded by (g.240320.CDS.652 or g.240320.CDS.2976 or g.240320.CDS.1993 or g.240320.CDS.4253 or g.240320.CDS.4565 or g.240320.CDS.2625 or g.240320.CDS.3076 or g.240320.CDS.4733 or g.240320.CDS.2946 or g.240320.CDS.1546 or g.240320.CDS.1309 or g.240320.CDS.1582 or g.240320.CDS.4962 or g.240320.CDS.4553 or g.240320.CDS.4162 or g.240320.CDS.974 or g.240320.CDS.4877 or g.240320.CDS.2710 or g.240320.CDS.410 or g.240320.CDS.2975 or g.240320.CDS.3970 or g.240320.CDS.4549) or (g.240320.CDS.4162 or g.240320.CDS.974 or g.240320.CDS.4877 or g.240320.CDS.2975 or g.240320.CDS.2710 or g.240320.CDS.410 or g.240320.CDS.3970 or g.240320.CDS.4549 or g.240320.CDS.2976 or g.240320.CDS.1993 or g.240320.CDS.652 or g.240320.CDS.2625 or g.240320.CDS.3076 or g.240320.CDS.4253 or g.240320.CDS.4565 or g.240320.CDS.4733 or g.240320.CDS.2946 or g.240320.CDS.1309 or g.240320.CDS.1546 or g.240320.CDS.4962 or g.240320.CDS.1582 or g.240320.CDS.4553). MetaNetX MNXR93705.
- ATP + D-Galactose → ADP + D-galactopyranose 1-phosphate + H+ in the cytosol. Galactokinase (EC 2.7.1.6), encoded by g.240320.CDS.84. MetaNetX MNXR32659.
- D-galactopyranose 1-phosphate + H+ + UTP ⇌ Diphosphate + UDP-D-galactose(2-) in the cytosol. Galactose-1-Phosphate Uridylyltransferase (EC 2.7.7.10, 2.7.7.64), encoded by g.240320.CDS.765. Rhea 14212; KEGG R00502; MetaNetX MNXR100014.
- UDPglucose ⇌ UDP-D-galactose(2-) in the cytosol. UDPglucose 4-Epimerase (EC 5.1.3.2), encoded by g.240320.CDS.4764 or g.240320.CDS.232. KEGG R00291; MetaNetX MNXR105057.
- D-galactopyranose 1-phosphate + UDPglucose ⇌ D-Glucose 1-phosphate + UDP-D-galactose(2-) in the cytosol. UDPglucose-Hexose-1-Phosphate Uridylyltransferase (EC 2.7.7.12), no gene assigned. KEGG R00955; MetaNetX MNXR105090.
- D-Glucose 1-phosphate + H+ + UTP ⇌ Diphosphate + UDPglucose in the cytosol. UTP-Glucose-1-Phosphate Uridylyltransferase (EC 2.7.7.9), encoded by g.240320.CDS.4001. MetaNetX MNXR69105.

Genes: g.240320.CDS.5264, g.240320.CDS.2510, g.240320.CDS.745, g.240320.CDS.372, g.240320.CDS.84, g.240320.CDS.765, g.240320.CDS.4001, g.240320.CDS.3085, g.240320.CDS.652, g.240320.CDS.2976, g.240320.CDS.1993, g.240320.CDS.4253, g.240320.CDS.4565, g.240320.CDS.2625, g.240320.CDS.3076, g.240320.CDS.4733, g.240320.CDS.2946, g.240320.CDS.1546, g.240320.CDS.1309, g.240320.CDS.1582, g.240320.CDS.4962, g.240320.CDS.4553, g.240320.CDS.4162, g.240320.CDS.974, g.240320.CDS.4877, g.240320.CDS.2710, g.240320.CDS.410, g.240320.CDS.2975, g.240320.CDS.3970, g.240320.CDS.4549, g.240320.CDS.4764, g.240320.CDS.232

Subsystem: Galactose metabolism